Organism: Pan troglodytes

Ligands in cell-cell communication lists:
TNFSF13: listed by ConnectomeDB2025; inferred from the human pair; PMID 10956646
TNFSF13B: listed by ConnectomeDB2025; inferred from the human pair; PMID 10801128, 10956646

Receptor: TNFRSF13B